CTP biosynthesis via de novo pathway in Flavobacterium chungangense

Class: Pyrimidine metabolism. Proteins placed by automatic annotation (unreviewed entries).

Sub-pathway: UDP from UMP (UMPK route)
Step 1 of 1: UMP kinase (EC 2.7.4.22). Genes: pyrH (FLACHUCJ7_02390, A0A6V6Z1J1)
  UMP + ATP = UDP + ADP [RHEA:24400]

Sub-pathway: CTP from UDP
Step 2 of 2: CTP synthase (glutamine hydrolyzing) (EC 6.3.4.2). Genes: pyrG (FLACHUCJ7_04052, A0A6V6ZB75)
  UTP + L-glutamine + ATP + H2O = CTP + L-glutamate + ADP + phosphate + 2 H(+) [RHEA:26426]
  UTP + NH4(+) + ATP = CTP + ADP + phosphate + 2 H(+) [RHEA:16597]
  L-glutamine + H2O = L-glutamate + NH4(+) [RHEA:15889]
